# Solute transport > primary active transport > ABC superfamily > ABC2 family

Organism: Vanilla planifolia
Source: MapMan bin assignment (PLAZA 5.0)

Solute transport > primary active transport > ABC superfamily > ABC2 family > subfamily ABCA transporter (2):
HPP92_019408, HPP92_019406

Solute transport > primary active transport > ABC superfamily > ABC2 family > subfamily ABCG transporter (49):
- HPP92_028241
- HPP92_006373
- HPP92_025917
- HPP92_023664
- HPP92_024522
- HPP92_006342
- HPP92_026063
- HPP92_025567
- HPP92_021491
- HPP92_002244
- HPP92_002773
- HPP92_024135
- HPP92_008178
- HPP92_011395
- HPP92_025182
- HPP92_002323
- HPP92_005258
- HPP92_004019
- HPP92_018282
- HPP92_024460
- HPP92_026181
- HPP92_019970
- HPP92_028243
- HPP92_004829
- HPP92_024594
- HPP92_020652
- HPP92_025340
- HPP92_025131
- HPP92_021528
- HPP92_024605
- HPP92_014322
- HPP92_024067
- HPP92_022973
- HPP92_019971
- HPP92_003634
- HPP92_021931
- HPP92_004426
- HPP92_021067
- HPP92_014811
- HPP92_019083
- HPP92_024082
- HPP92_018281
- HPP92_026065
- HPP92_021204
- HPP92_014810
- HPP92_004022
- HPP92_019128
- HPP92_026095
- HPP92_024607

Identifier: 24.1.3.2
Parent bin: Solute transport > primary active transport > ABC superfamily
Child terms with annotated genes: Solute transport > primary active transport > ABC superfamily > ABC2 family > subfamily ABCA transporter (2); Solute transport > primary active transport > ABC superfamily > ABC2 family > subfamily ABCG transporter (49)
